UDP-β-L-rhamnose biosynthesis

Organism: Tarenaya hassleriana
Source: SpiderflowerCyc enzyme list, placed on PMN pathways by enzyme name (computationally predicted pathway/genome database)

Identifier: PWY-3261
Synonyms: UDP-L-rhamnose biosynthesis
Pathway class: UDP-sugar Biosynthesis
Part of: UDP-sugars interconversion
Evidence in the reference record: computational

Summary (from the reference record of this pathway):
General Information: L-Rhamnose is a component of the plant cell wall pectic polysaccharides rhamnogalacturonan I and rhamnogalacturonan II and is also present in diverse secondary metabolites incliding anthocyanins, flavonoids and triterpenoids. Rhamnosyl transferases have been shown to utilize UDP-β-L-rhamnose as the donor substrate [PMID 1939145, 15020741], although in mung bean (Vigna radiata), both dTDP-β-L-Rhamnose and UDP-β-L-rhamnose were reported to act as sugar donors for the rhamnosylation of flavonoids [PMID 13864832]. In general UDP-D-glucose is used in plants rather than dTDP-D-glucose as a precursor in the de novo synthesis of L-rhamnose. Pathway Characteristics: Although the biosynthesis of UDP-L-rhamnose from UDP-D-glucose in Arabidopsis is thought to occur in one step through trifunctional enzymes (see reaction UDP-α-D-glucose + NADPH + H+ = UDP-L-rhamnose + NADP+ + H2O) [PMID 11554483], a second route has been postulated which presumes two enzymatic steps: first the conversion of UDP-D-glucose into UDP-4-keto-6-deoxy-L-mannose via an unidentified UDP-D-glucose-4,6-dehydratase followed by a final conversion to UDP-L-rhamnose via NRS/ER, an enzyme which has been shown to be able to catalyse in vitro the conversion of UDP-4-keto-6-deoxy-L-mannose into UDP-L-rhamnose [PMID 15020741]. To date RHM1 (a paralog of MUM4 which has been postulated to have the trifunctional activity mention hereabove) has been shown to possess a dehydratase domain that can catalyze the conversion of UDP-D-glucose into the reaction intermediate UDP-4-dehydro-6-deoxy-D-glucose; the enzyme could not however be fully expressed in E. coli [PMID 16766693].

Steps:
1. UDP-α-D-glucose => H2O + UDP-4-dehydro-6-deoxy-α-D-glucose (EC 4.2.1.76; UDP-GLUCOSE-46-DEHYDRATASE-RXN)
   enzyme: UDP-glucose 4,6-dehydratase, encoded by LOC104812303, LOC104822576, LOC104808084, LOC104810424
2. UDP-4-dehydro-6-deoxy-α-D-glucose <=> UDP-4-dehydro-β-L-rhamnose (EC 5.1.3; RXN-18332)
   enzyme: UDP-4-dehydro-6-deoxy-alpha-D-glucose 3,5-epimerase, encoded by LOC104812303, LOC104822576, LOC104823569, LOC104808084, LOC104809430, LOC104810424
3. UDP-4-dehydro-β-L-rhamnose + NADPH + H+ => UDP-β-L-rhamnose + NADP+ (EC 1.1.1; RXN-10740)
   enzyme: UDP-4-keto-rhamnose-4-keto-reductase, encoded by LOC104812303, LOC104822576, LOC104823569, LOC104808084, LOC104809430, LOC104810424

Genes (6): LOC104812303, LOC104822576, LOC104808084, LOC104810424, LOC104823569, LOC104809430
